Organism: Arenaria interpres. Proteins placed by automatic annotation (unreviewed entries).

Member: tRNA 4-demethylwyosine synthase (AdoMet-dependent) (EC 4.1.3.44). Genes: Tyw1 (AREINT_R07384, A0A7L0HFD5)
  N(1)-methylguanosine(37) in tRNA(Phe) + pyruvate + S-adenosyl-L-methionine = 4-demethylwyosine(37) in tRNA(Phe) + 5'-deoxyadenosine + L-methionine + CO2 + H2O [RHEA:36347]
Member: tRNA(Phe) 7-[(3-amino-3-carboxypropyl)-4-demethylwyosine(37)-N(4)]-methyltransferase (EC 2.1.1.282). Genes: Tyw3 (AREINT_R13649, A0A7L0HSQ7)
  4-demethyl-7-[(3S)-3-amino-3-carboxypropyl]wyosine(37) in tRNA(Phe) + S-adenosyl-L-methionine = 7-[(3S)-3-amino-3-carboxypropyl]wyosine(37) in tRNA(Phe) + S-adenosyl-L-homocysteine + H(+) [RHEA:36635]

Pathway: wybutosine-tRNA(Phe) biosynthesis (trna modification) in Arenaria interpres.
